SLC-mediated transport of inorganic anions

Organism: Xenopus tropicalis
Source: Reactome R-XTR-9958790; GO: transmembrane transport (GO:0055085)

Inferred computationally, by protein orthology, from the curated human pathway; names of forms and residue numbers follow that pathway's proteins.

Parent pathway: SLC-mediated transmembrane transport
Child pathways:
- Inorganic anion exchange by SLC26 transporters
- Cation-coupled Chloride cotransporters
- Bicarbonate transporters
- Sodium-coupled phosphate cotransporters
- Sodium-coupled sulphate, di- and tri-carboxylate transporters

PMID: 16955105, 17581921, 16461757, 12759754, 12739168

Steps in order:

1. Na+/I- cotransport (influx) by the Na+/I- symporter
Na+ [extracellular region] + I- [extracellular region] → I- [cytosol] + Na+ [cytosol]
Enzyme or catalyst: SLC5A5 [plasma membrane], sodium:iodide symporter activity
Where:
  I- = iodide
PMID: 8806637, 9171822
Followed by: step 2
Leads on, in another pathway, to: SLC26A4 exports I- to follicular lumen (in Inorganic anion exchange by SLC26 transporters)

2. Passive I- efflux mediated by SLC5A8
I- [cytosol] → I- [extracellular region]
Enzyme or catalyst: SLC5A8 [plasma membrane], iodide channel activity
PMID: 12107270
Followed by: step 1

Participating genes (sub-pathways included) (25): LOC105947015, ahcyl2, slc12a1, slc12a2, slc12a3, slc12a4, slc12a6, slc13a1, slc20a1, slc20a2, slc26a1, slc26a11, slc26a2, slc26a4, slc26a4l, slc34a3, slc4a1, slc4a2, slc4a3, slc4a4, slc4a5, slc4a8, slc4a9, slc5a5, slc5a8